Pyruvate metabolism in Spirosoma endophyticum DSM 26130
Subsystem of EMBL GEMs Spirosoma endophyticum DSM 26130, a genome-scale metabolic model of Spirosoma endophyticum DSM 26130. It holds 11 reactions and 12 genes.
The model file names no subsystems; reactions are grouped by the subsystem or pathway that their identifiers have in BiGG, VMH, KEGG or MetaCyc, so a group may be only a fragment of its pathway.

reaction | equation | compartment | EC | gene rule | PMID
ACKr: Acetate kinase | Acetate + ATP ⇌ Acetyl phosphate + ADP | cytosol | 2.7.2.15 | WP_093823279.1 | -
PTAr: Phosphotransacetylase | Acetyl-CoA + Phosphate ⇌ Acetyl phosphate + CoA | cytosol | 2.3.1.8 | WP_093823278.1 | -
ACS: Acetyl-CoA synthetase | Acetate + ATP + CoA → Acetyl-CoA + AMP + Diphosphate | cytosol | 6.2.1.1 | WP_093824731.1 | -
ALR3: Aldose reductase (acetol) | Acetol + H+ + NADPH → (S)-Propane-1,2-diol + NADP+ | cytosol | - | - | -
DMALRED: (S)-Malate:(acceptor) oxidoreductase | FAD + L-Malate → FADH2 + Oxaloacetate | cytosol | 1.1.5.4 | WP_093831672.1 | -
OAADC: Oxaloacetate decarboxylase | H+ + Oxaloacetate → CO2 + Pyruvate | cytosol | 4.1.1.3 | WP_093824586.1 | -
LDH_D: D-lactate dehydrogenase | D-Lactate + NAD+ ⇌ H+ + NADH + Pyruvate | cytosol | 1.1.1.28 | WP_093824312.1 | -
PFOR: Pyruvate flavodoxin oxidoreductase | CoA + H+ + Pyruvate + Flavodoxin (oxidized) - obsolete → Acetyl-CoA + CO2 + Flavodoxin (reduced) - obsolete | cytosol | 1.2.7.-, 1.2.7.1 | WP_093824265.1 and WP_093828917.1 | -
POX2: Pyruvate Oxidase (2) | H+ + H2O + 1.5 O2 + Phosphate + Pyruvate → Acetyl phosphate + CO2 + 2 Hydrogen peroxide | cytosol | - | WP_093827171.1 | -
ALCD2ir: Alcohol dehydrogenase  reverse rxn  acetaldehyde   ethanol | Acetaldehyde + H+ + NADH → Ethanol + NAD+ | cytosol | 1.1.1.71 | WP_093823067.1 or WP_093826491.1 | -
ALCD2x: Alcohol dehydrogenase (ethanol) | Ethanol + NAD+ ⇌ Acetaldehyde + H+ + NADH | cytosol | 1.1.1.71 | WP_093823067.1 or WP_093826491.1 or WP_093832533.1 | -

Genes: WP_093823279.1, WP_093824731.1, WP_093823067.1, WP_093826491.1, WP_093832533.1, WP_093831672.1, WP_093824312.1, WP_093824586.1, WP_093824265.1, WP_093828917.1, WP_093827171.1, WP_093823278.1